# DNA damage response > base excision repair (BER) > uracil repair DNA glycosylase (UNG)

Organism: Chara braunii
Source: MapMan bin assignment (PLAZA 5.0)

Genes assigned to this bin (2):
- CBR_g4801
- CBR_g10874

Identifier: 14.5.9
Parent bin: DNA damage response > base excision repair (BER)
